One subsystem of EMBL GEMs Corynebacterium glyciniphilum AJ 3170, a genome-scale metabolic model of Corynebacterium glyciniphilum AJ 3170: 7 reactions and 5 genes.
The model file names no subsystems; reactions are grouped by the subsystem or pathway that their identifiers have in BiGG, VMH, KEGG or MetaCyc, so a group may be only a fragment of its pathway.

- Flavin adenine dinucleotide reduced + O2 + 4-Hydroxyphenylacetate → Flavin adenine dinucleotide oxidized + H2O + 3-4-Dihydroxyphenylacetate in the cytosol. 4 hydroxyphenylacetate 3 monooxygenase FADH2 (EC 1.14.14.9), encoded by WP_038548764.1.
- O2 + 3-4-Dihydroxyphenylacetate → H+ + 2-Hydroxy-5-carboxymethylmuconate-Semialdehyde in the cytosol. 3 4 dihydroxyphenylacetate 2 3 dioxygenase (EC 1.13.11.15), no gene assigned.
- H2O + Nicotinamide adenine dinucleotide + 2-Hydroxy-5-carboxymethylmuconate-Semialdehyde → 2 H+ + Nicotinamide adenine dinucleotide - reduced + 5-Carboxymethyl-2-hydroxymuconate in the cytosol. 4 carboxy 2 hydroxymuconate 6 semialdehyde dehydrogenase (EC 1.2.1.60), encoded by WP_081803729.1.
- H+ + Nicotinamide adenine dinucleotide - reduced + O2 + 4-Hydroxyphenylacetate → H2O + Nicotinamide adenine dinucleotide + 3-4-Dihydroxyphenylacetate in the cytosol. 4 hydroxyphenylacetate 3 monooxygenase nadh (EC 1.14.14.9), encoded by WP_038548764.1 or WP_052539962.1.
- H+ + 5-Carboxy-2-oxohept-3-enedioate → CO2 + 2-Hydroxyhepta-2-4-dienedioate in the cytosol. 5 carboxy 2 oxohept 3 enedioate decarboxylation, encoded by WP_038549415.1 or WP_038550127.1.
- H2O + 2-Hydroxyhepta-2-4-dienedioate → 4-Hydroxy-2-ketopimelate in the cytosol. 2hh24dd hydratase, no gene assigned.
- 4-Hydroxy-2-ketopimelate → Pyruvate + Succinic semialdehyde in the cytosol. 4h2kpi Lyase (EC 4.1.2.52), no gene assigned.

Subsystem: 4 hydroxyphenylacetate catabolism